Organism: Coffea canephora
Source: MapMan bin assignment (PLAZA 5.0)

TRAPP-I complex (8):
Cc00_g16770, Cc00_g29480, Cc02_g02200, Cc02_g32300, Cc02_g35390, Cc02_g38630, Cc05_g13280, Cc06_g15230

MapMan bin: Vesicle trafficking > ER export trafficking > vesicle tethering
Identifier: 22.1.3
Parent bin: Vesicle trafficking > ER export trafficking
Child terms with annotated genes: Vesicle trafficking > ER export trafficking > vesicle tethering > TRAPP-I tethering complex (8)
